Organism: Rhizobium esperanzae. Proteins placed by automatic annotation (unreviewed entries).

Member: glucuronate isomerase (EC 5.3.1.12). Genes: GGE15_002397 (A0A7W6UJA9)
  D-glucuronate = D-fructuronate [RHEA:13049]
Member: mannonate dehydratase (EC 4.2.1.8). Genes: GGE15_000380 (A0A7W6UGT5), uxuA (GGE15_005699, A0A7W6UQD0)
  D-mannonate = 2-dehydro-3-deoxy-D-gluconate + H2O [RHEA:20097]

Pathway: pentose and glucuronate interconversion (carbohydrate metabolism) in Rhizobium esperanzae.
